Photobacterium_phosphoreum_S48_bc43__testmultiplegenomes.RAST.fbamodel (TheMEMOLab/SalmonMicrobialGenomeAtlas_SMGA): Lysine biosynthesis
Organism: Photobacterium phosphoreum
12 reactions and 11 genes.
The model file names no subsystems; reactions are grouped by the subsystem or pathway that their identifiers have in BiGG, VMH, KEGG or MetaCyc, so a group may be only a fragment of its pathway.

1. rxn03012 (rxn03012_c0), EC 3.5.99.-
   L-2-Amino-6-oxopimelate => H2O + H+ + tetrahydrodipicolinate  (cytosol_0)
   Genes: unknown gene

2. Succinyl CoA 2 3 4 5 tetrahydropyridine 2 6 dicarboxylate N succinyltransferase (rxn03031_c0), EC 2.3.1.117
   H2O + Succinyl-CoA + tetrahydrodipicolinate => CoA + N-Succinyl-L-2-amino-6-oxopimelate  (cytosol_0)
   Genes: Photobacterium_phosphoreum_S48_bc43__testmultiplegenomes.RAST.CDS.2949 or Photobacterium_phosphoreum_S48_bc43__testmultiplegenomes.RAST.CDS.2948

3. N Succinyl L 2 6 diaminoheptanedioate 2 oxoglutarate amino transferase (rxn03087_c0), EC 2.6.1.17
   L-Glutamate + N-Succinyl-L-2-amino-6-oxopimelate => N-Succinyl-L-2,6-diaminopimelate + 2-Oxoglutarate  (cytosol_0)
   Genes: unknown gene

4. N-Succinyl-LL-2,6-diaminoheptanedioate amidohydrolase (rxn01973_c0), EC 3.5.1.18
   H2O + N-Succinyl-L-2,6-diaminopimelate <=> Succinate + LL-2,6-Diaminopimelate  (cytosol_0)
   Genes: Photobacterium_phosphoreum_S48_bc43__testmultiplegenomes.RAST.CDS.2539 or Photobacterium_phosphoreum_S48_bc43__testmultiplegenomes.RAST.CDS.958

5. LL-2,6-Diaminoheptanedioate 2-epimerase (rxn01974_c0), EC 5.1.1.7
   LL-2,6-Diaminopimelate <=> meso-2,6-Diaminopimelate  (cytosol_0)
   Genes: Photobacterium_phosphoreum_S48_bc43__testmultiplegenomes.RAST.CDS.271

6. UDP N acetylmuramoyl L alanyl D glutamate L meso 2 6 diaminoheptanedioate gamma ligase ADP forming (rxn02011_c0), EC 6.3.2.13
   ATP + meso-2,6-Diaminopimelate + UDP-N-acetylmuramoyl-L-alanyl-D-glutamate => ADP + Phosphate + H+ + UDP-N-acetylmuramoyl-L-alanyl-D-gamma-glutamyl-meso-2-6-diaminopimelate  (cytosol_0)
   Genes: Photobacterium_phosphoreum_S48_bc43__testmultiplegenomes.RAST.CDS.3160 or Photobacterium_phosphoreum_S48_bc43__testmultiplegenomes.RAST.CDS.3159

7. UDP N acetylmuramoyl L alanyl D glutamyl meso 2 6 diaminoheptanedioate D alanyl D alanine ligaseADP forming (rxn03164_c0), EC 6.3.2.10, 6.3.2.15
   ATP + Ala-Ala + UDP-N-acetylmuramoyl-L-alanyl-D-gamma-glutamyl-meso-2-6-diaminopimelate => ADP + Phosphate + H+ + UDP-N-acetylmuramoyl-L-alanyl-D-glutamyl-6-carboxy-L-lysyl-D-alanyl- D-alanine  (cytosol_0)
   Genes: Photobacterium_phosphoreum_S48_bc43__testmultiplegenomes.RAST.CDS.3158

8. meso 2 6 diaminoheptanedioate carboxy lyase L lysine forming (rxn00313_c0), EC 4.1.1.20
   H+ + meso-2,6-Diaminopimelate => CO2 + L-Lysine  (cytosol_0)
   Genes: Photobacterium_phosphoreum_S48_bc43__testmultiplegenomes.RAST.CDS.270

9. 2,3,4,5-Tetrahydrodipicolinate:NADP+ oxidoreductase (rxn02929_c0), EC 1.3.1.26
   NADP + tetrahydrodipicolinate <=> NADPH + H+ + Dihydrodipicolinate  (cytosol_0)
   Genes: Photobacterium_phosphoreum_S48_bc43__testmultiplegenomes.RAST.CDS.718

10. 2,3,4,5-tetrahydrodipicolinate:NADP+ 4-oxidoreductase (rxn39452_c0)
   H2O + NADP + tetrahydrodipicolinate <=> NADPH + H+ + (2S,4S)-4-Hydroxy-2,3,4,5-tetrahydrodipicolinate  (cytosol_0)
   Genes: Photobacterium_phosphoreum_S48_bc43__testmultiplegenomes.RAST.CDS.718

11. L-aspartate-4-semialdehyde hydro-lyase [adding pyruvate and cyclizing; (2S,4S)-4-hydroxy-2,3,4,5-tetrahydrodipicolinate-forming] (rxn40037_c0), EC 4.3.3.7
   Pyruvate + L-Aspartate4-semialdehyde <=> H2O + H+ + (2S,4S)-4-Hydroxy-2,3,4,5-tetrahydrodipicolinate  (cytosol_0)
   Genes: Photobacterium_phosphoreum_S48_bc43__testmultiplegenomes.RAST.CDS.2832

12. 2,3,4,5-tetrahydrodipicolinate:NAD+ 4-oxidoreductase (rxn39451_c0), EC 1.17.1.8
   H2O + NAD + tetrahydrodipicolinate <=> NADH + H+ + (2S,4S)-4-Hydroxy-2,3,4,5-tetrahydrodipicolinate  (cytosol_0)
   Genes: Photobacterium_phosphoreum_S48_bc43__testmultiplegenomes.RAST.CDS.718